EMBL GEMs Treponema putidum OMZ 758: Transport, extracellular
Organism: Treponema putidum OMZ 758
26 reactions and 10 genes.
The model file names no subsystems; reactions are grouped by the subsystem or pathway that their identifiers have in BiGG, VMH, KEGG or MetaCyc, so a group may be only a fragment of its pathway.

- Acetaldehyde [extracellular space] <-> Acetaldehyde [cytosol]. Acetaldehyde reversible transport, spontaneous (no gene).
- L-Alanine [extracellular space] + H+ [extracellular space] <-> L-Alanine [cytosol] + H+ [cytosol]. L alanine reversible transport via proton symport, encoded by WP_044978974.1.
- L-Arginine [extracellular space] + H+ [extracellular space] -> L-Arginine [cytosol] + H+ [cytosol]. L arganine reversible transport via proton symport, encoded by WP_044979265.1.
- L-Arginine [extracellular space] <-> L-Arginine [cytosol]. ARGtiDF, encoded by WP_044978541.1.
- Benzoate [extracellular space] <-> Benzoate [cytosol]. Benzoate transport (diffusion), spontaneous (no gene).
- Choline [extracellular space] + H+ [extracellular space] <-> Choline [cytosol] + H+ [cytosol]. Choline transport via proton symport, encoded by WP_044978973.1.
- Citrate [extracellular space] + Sodium [extracellular space] -> Citrate [cytosol] + Sodium [cytosol]. Citrate transport via sodium symport, encoded by WP_044977727.1.
- CO2 [extracellular space] <-> CO2 [cytosol]. CO2 transporter via diffusion, spontaneous (no gene).
- ATP [cytosol] + H2O [cytosol] + Meso-2,6-Diaminoheptanedioate [extracellular space] -> Meso-2,6-Diaminoheptanedioate [cytosol] + ADP [cytosol] + H+ [cytosol] + Phosphate [cytosol]. M-diaminopimelic acid ABC transport, no gene assigned.
- Ethanolamine [extracellular space] <-> Ethanolamine [cytosol]. Ethanolamine transport via diffusion  extracellular, no gene assigned.
- D-Glucosamine 6-phosphate [extracellular space] <-> D-Glucosamine 6-phosphate [cytosol]. D glucosamine 6 phosphate reversible uniport, no gene assigned.
- Guanine [extracellular space] + H+ [extracellular space] -> Guanine [cytosol] + H+ [cytosol]. Guanine reversible transport via proton symport, encoded by WP_044979474.1.
- H2O [extracellular space] <-> H2O [cytosol]. H2O transport via diffusion, spontaneous (no gene).
- Hydrogen sulfide [extracellular space] <-> Hydrogen sulfide [cytosol]. H2St, spontaneous (no gene).
- H+ [extracellular space] + Hypoxanthine [extracellular space] -> H+ [cytosol] + Hypoxanthine [cytosol]. Hypoxanthine reversible transport via proton symport, encoded by WP_044979474.1.
- H+ [extracellular space] + Indole [extracellular space] <-> H+ [cytosol] + Indole [cytosol]. Indole transport via proton symport, reversible, no gene assigned.
- H+ [extracellular space] + Potassium [extracellular space] -> H+ [cytosol] + Potassium [cytosol]. Potassium reversible transport  via proton symport, encoded by WP_044978343.1 or WP_044979699.1.
- H+ [extracellular space] + Lactose [extracellular space] <-> H+ [cytosol] + Lactose [cytosol]. Lactose transport via proton symport, no gene assigned.
- L-Lysine [extracellular space] <-> L-Lysine [cytosol]. LYStiDF, encoded by WP_044978541.1.
- 2 Phosphate [cytosol] + D-Mannose 6-phosphate [extracellular space] -> D-Mannose 6-phosphate [cytosol] + 2 Phosphate [extracellular space]. Mannose-6-phosphate transport via phosphate antiport, no gene assigned.
- H+ [extracellular space] + Melibiose [extracellular space] -> H+ [cytosol] + Melibiose [cytosol]. Melibiose transport in via symport, encoded by WP_044979465.1.
- Sodium [cytosol] + H+ [extracellular space] -> H+ [cytosol] + Sodium [extracellular space]. Sodium proton antiporter  HNA is 11, encoded by WP_044977317.1.
- Ammonium [extracellular space] <-> Ammonium [cytosol]. Ammonia reversible transport, spontaneous (no gene).
- NMN [extracellular space] -> NMN [cytosol]. NMN permease, no gene assigned.
- O2 [extracellular space] <-> O2 [cytosol]. O2 transport  diffusion, spontaneous (no gene).
- Ornithine [extracellular space] <-> Ornithine [cytosol]. Ornithine transport via diffusion, encoded by WP_044978541.1.